CCDC186
Organism: Homo sapiens
Evidence: text mining, prediction, high-throughput screens or automatic expansion of pathway diagrams; not curated as such by hand
Identifier: Q7Z3E2
Protein name: Coiled-coil domain-containing protein 186

Text-mined or predicted regulation:
- Transcription factors without a cited paper, each regulates transcription of CCDC186: BRF2 [ReMap, DoRothEA confidence D]; CEBPA, CTCF, EGR1, ETS1, FOS, FOXA1, GATA3, SPI1 [PAZAR, DoRothEA confidence D]; ESR1, ZEB1 [ENCODE-proximal]